Photosystem I in Aquimarina AD10

Genome GCF_003443715.1 (Bacteroidota); 2 of 17 orthologous groups present.

- Ycf3, Photosystem I assembly protein Ycf3, contains TPR repeats (COG5713): D1816_RS10810 (WP_162900338.1, 653 aa), D1816_RS16530 (WP_118504274.1, 573 aa), D1816_RS20295 (WP_118505303.1, 456 aa)
- Ycf37, Photosystem I assembly protein Ycf37, contains TPR repeats (COG5714): D1816_RS03545 (WP_205504652.1, 913 aa), D1816_RS04035 (WP_233565309.1, 467 aa), D1816_RS04670 (WP_158597754.1, 433 aa), D1816_RS12870 (WP_118503327.1, 467 aa), D1816_RS15740 (WP_233565239.1, 249 aa)
Not found in this genome: PsaA (COG5701), PsaB (COG5702), PsaC (COG5703), PsaD (COG5704), PsaE (COG5705), PsaF (COG5706), PsaI (COG5707), PsaJ (COG5708), PsaK (COG5709), PsaL (COG5710), PsaM (COG5711), Ycf4 (COG5712), Ycf33 (COG5715), LHCA5 (COG5743), PsaX (COG5745)
